# Folate transport and metabolism - Kordia antarctica
KEGG pathway kan04981
Organism: Kordia antarctica (Prokaryotes > Bacteria > Bacteroidota > Kordia)
Derived from the reference map by orthology, which does not show that the pathway is active here.
Class: Organismal Systems > Digestive system

## Genes
IMCC3317_31280: 5-formyltetrahydrofolate cyclo-ligase [K01934; EC 6.3.3.2]
dfrA (IMCC3317_36880): Dihydrofolate reductase [K00287; EC 1.5.1.3]
glyA (IMCC3317_01730): Serine hydroxymethyltransferase [K00600; EC 2.1.2.1]
thyA2 (IMCC3317_36920): Thymidylate synthase 2 [K00560; EC 2.1.1.45]
metH_1 (IMCC3317_37440): Methionine synthase [K00548; EC 2.1.1.13]
metH_2 (IMCC3317_37450): Methionine synthase [K00548; EC 2.1.1.13]
